Cell wall organisation > hemicellulose > heteromannan > biosynthesis > mannan synthase activities > mannan synthase (CSLD)
Daucus carota, MapMan bin assignment (PLAZA 5.0)

Identifier: 21.2.3.1.1.2
Parent bin: Cell wall organisation > hemicellulose > heteromannan > biosynthesis > mannan synthase activities

Genes assigned to this bin (7):
DCAR_001721, DCAR_010541, DCAR_014577, DCAR_018305, DCAR_020409, DCAR_028256, DCAR_030902
